# Oxidative phosphorylation - Pseudoglutamicibacter albus
KEGG pathway palu00190
Organism: Pseudoglutamicibacter albus (Prokaryotes > Bacteria > Actinomycetota > Pseudoglutamicibacter)
The steps and any description are KEGG's general ones. This genome's genes are matched to them by orthology.
Only part of this genome's gene assignments is listed here.
Class: Metabolism > Energy metabolism

Reactions
  Succinate + Quinone => Fumarate + Hydroquinone. Quinone + Succinate <=> Hydroquinone + Fumarate (R02164, EC 1.3.5.1). Catalysed by succinate dehydrogenase flavoprotein subunit: sdhA (CJ193_003045); succinate dehydrogenase cytochrome b subunit: sdhC (CJ193_003035); succinate dehydrogenase membrane anchor subunit: CJ193_003040.

Other genes on the map
  cydB (CJ193_008775): cytochrome bd ubiquinol oxidase subunit II [K00426; EC 7.1.1.7]
  ppa (CJ193_004920): inorganic pyrophosphatase [K01507; EC 3.6.1.1]
  atpB (CJ193_009160): F-type H+-transporting ATPase subunit a [K02108]
  CJ193_009170: F0F1 ATP synthase subunit B [K02109]
  atpE (CJ193_009165): F-type H+-transporting ATPase subunit c [K02110]
  atpA (CJ193_009180): F-type H+/Na+-transporting ATPase subunit alpha [K02111; EC 7.1.2.2, 7.2.2.1]
  atpD (CJ193_009190): F-type H+/Na+-transporting ATPase subunit beta [K02112; EC 7.1.2.2, 7.2.2.1]
  CJ193_009175: F0F1 ATP synthase subunit delta [K02113]
  ctaD (CJ193_000935): cytochrome c oxidase subunit I [K02274; EC 7.1.1.9]
  coxB (CJ193_000930): cytochrome c oxidase subunit II [K02275; EC 7.1.1.9]
  ppk2 (CJ193_007435): polyphosphate kinase [K22468; EC 2.7.4.34]

Modules complete in this genome
  Succinate dehydrogenase, prokaryotes (M00149)
  Cytochrome c oxidase, prokaryotes (M00155)
  F-type ATPase, prokaryotes and chloroplasts (M00157)
